Organism: Zea mays NC350
Source: MaizeGDB_E2P2_NC350 E2P2 pathway table (computationally predicted pathway/genome database)

Reaction steps:
1. S-adenosyl-L-methionine + chloride => S-adenosyl-L-homocysteine + methyl chloride (EC 2.1.1.165)
   no enzyme is linked to this step in the database
2. S-adenosyl-L-methionine + iodide => S-adenosyl-L-homocysteine + methyl iodide (EC 2.1.1.165)
   enzyme: methyl halide transferase, encoded by Zm00036ab387750
3. S-adenosyl-L-methionine + bromide => S-adenosyl-L-homocysteine + methyl bromide (EC 2.1.1.165)
   no enzyme is linked to this step in the database
   follows step 1

Genes (1): Zm00036ab387750

This is the pathway methylhalides biosynthesis (plants)

Identifier: PWY-6730
Synonyms: biogenesis of methylhalides (plants)
Pathway class: Other Biosynthesis
Evidence in the reference record: computational

Summary (from the reference record of this pathway):
In recent years the destruction of the ozone layer due to the action of halogen radicals and its negative effects on earth has occupied scientific and popular imagination. Methyl halides from biogenic emissions are the main transporters of halogen radicals from the atmosphere to stratosphere. Of the halides, methyl chloride is the most abundant and is released from specific fungi and plants and by the burning of biomass. methyl bromide, which was extensively used as a soil fumigant and is known to strongly deplete stratospheric ozone, has been prohibited in recent times, but is produced by some marine organisms. methyl iodide has lesser half life that methyl chloride and methyl bromide but is known to affect the formation of marine aerosol formation and cloud condensation nuclei [PMID 10508052]. The anthropogenic, marine and terrestrial biogenic sources of halides are known [PMID 11791711, 10508052], but the mechanisms of biosynthesis are poorly understood. The enzymes involved are halide ion methyltransferase (HMT) and halide/thiol methyltransferase (HTMT). Several flowering plant families are involved in the formation of methyl halides [PMID 2371563, 7721844].
